ACTR8
Organism: Homo sapiens
Evidence: text mining, prediction, high-throughput screens or automatic expansion of pathway diagrams; not curated as such by hand
Identifier: Q9H981
Protein name: Actin-related protein 8

Text-mined or predicted regulation:
1. Transcription factors without a cited paper, each regulates transcription of ACTR8: CTCF [ARACNe-GTEx, PAZAR, DoRothEA confidence D]; E2F1, E2F4, EGR1, ETS1, FOXA1, STAT1 [PAZAR, DoRothEA confidence D]; YY1 [ENCODE-proximal]